Organism: Exiguobacterium sibiricum 255-15, genome GCF_000019905.1 (Bacilli); 11 of 12 orthologous groups of one pathway present.

- ArgA, N-acetylglutamate synthase (COG1246; EC 2.3.1.1): EXIG_RS08115 (WP_012370448.1, 150 aa), EXIG_RS13890 (WP_012371600.1, 149 aa)
  L-glutamate + acetyl-CoA = N-acetyl-L-glutamate + CoA + H(+)
- ArgJ, Glutamate N-acetyltransferase (ornithine transacetylase) (COG1364; EC 2.3.1.1;EC 2.3.1.35): EXIG_RS03090 (WP_041261468.1, 405 aa)
  L-glutamate + acetyl-CoA = N-acetyl-L-glutamate + CoA + H(+); N(2)-acetyl-L-ornithine + L-glutamate = N-acetyl-L-glutamate + L-ornithine
- ArgB, N-acetylglutamate kinase (COG0548; EC 2.7.2.8): EXIG_RS03095 (WP_012369475.1, 257 aa)
  N-acetyl-L-glutamate + ATP = N-acetyl-L-glutamyl 5-phosphate + ADP
- ArgC, N-acetyl-gamma-glutamylphosphate reductase (COG0002; EC 1.2.1.38): EXIG_RS03085 (WP_012369473.1, 343 aa)
  N-acetyl-L-glutamate 5-semialdehyde + phosphate + NADP(+) = N-acetyl-L-glutamyl 5-phosphate + NADPH + H(+)
- ArgD, Acetylornithine aminotransferase (COG4992; EC 2.6.1.11;EC 2.6.1.17): EXIG_RS02760 (WP_012369410.1, 400 aa), EXIG_RS03100 (WP_012369476.1, 380 aa)
  N(2)-acetyl-L-ornithine + 2-oxoglutarate = N-acetyl-L-glutamate 5-semialdehyde + L-glutamate; N-succinyl-(2S,6S)-2,6-diaminopimelate + 2-oxoglutarate = (S)-2-succinylamino-6-oxoheptanedioate + L-glutamate
- ArgE, Acetylornithine deacetylase (COG0624; EC 3.5.1.16): EXIG_RS11570 (WP_012371137.1, 465 aa), EXIG_RS15180 (WP_012371845.1, 385 aa)
  N(2)-acetyl-L-ornithine + H2O = L-ornithine + acetate
- CarA, Carbamoylphosphate synthase small subunit (COG0505; EC 6.3.5.5): EXIG_RS03105 (WP_012369477.1, 351 aa), EXIG_RS09970 (WP_012370814.1, 362 aa)
  hydrogencarbonate + L-glutamine + 2 ATP + H2O = carbamoyl phosphate + L-glutamate + 2 ADP + phosphate + 2 H(+)
- CarB, Carbamoylphosphate synthase large subunit (COG0458; EC 6.3.5.5): EXIG_RS03110 (WP_012369478.1, 1010 aa), EXIG_RS09965 (WP_012370813.1, 1070 aa), EXIG_RS13120 (WP_012371443.1, 330 aa)
  hydrogencarbonate + L-glutamine + 2 ATP + H2O = carbamoyl phosphate + L-glutamate + 2 ADP + phosphate + 2 H(+)
- ArgF, Ornithine carbamoyltransferase (COG0078; EC 2.1.3.3): EXIG_RS03115 (WP_012369479.1, 312 aa)
  carbamoyl phosphate + L-ornithine = L-citrulline + phosphate + H(+)
- ArgG, Argininosuccinate synthase (COG0137; EC 6.3.4.5): EXIG_RS02655 (WP_012369389.1, 401 aa)
  L-citrulline + L-aspartate + ATP = 2-(N(omega)-L-arginino)succinate + AMP + diphosphate + H(+)
- ArgH, Argininosuccinate lyase (COG0165; EC 4.3.2.1): EXIG_RS02660 (WP_012369390.1, 457 aa)
  2-(N(omega)-L-arginino)succinate = fumarate + L-arginine
Not found in this genome: ArgD (COG0160)

Pathway or system: Arginine biosynthesis.
